Organism: Larimichthys crocea. Proteins placed by automatic annotation (unreviewed entries).

Sub-pathway: succinyl-CoA from propanoyl-CoA
Step 1 of 3: propionyl-CoA carboxylase (EC 6.4.1.3). Genes: D5F01_LYC20831 (A0A0F8AIQ9)
  propanoyl-CoA + hydrogencarbonate + ATP = (S)-methylmalonyl-CoA + ADP + phosphate + H(+) [RHEA:23720]
  butanoyl-CoA + hydrogencarbonate + ATP = (2S)-ethylmalonyl-CoA + ADP + phosphate + H(+) [RHEA:59520]

Pathway: propanoyl-CoA degradation (metabolic intermediate metabolism) in Larimichthys crocea.
